Lysine biosynthesis in Treponema bryantii NK4A124
Subsystem of EMBL GEMs Treponema bryantii NK4A124, a genome-scale metabolic model of Treponema bryantii NK4A124. It holds 3 reactions and 2 genes.
The model file names no subsystems; reactions are grouped by the subsystem or pathway that their identifiers have in BiGG, VMH, KEGG or MetaCyc, so a group may be only a fragment of its pathway.

- Acetyl-CoA + H2O + 2,3,4,5-Tetrahydrodipicolinate -> CoA + N-Acetyl-L-2-amino-6-oxopimelate in the cytosol. L-2,3,4,5-tetrahydrodipicolinate N2-acetyltransferase (EC 2.3.1.89), encoded by WP_022932605.1.
- L-Glutamate + N-Acetyl-L-2-amino-6-oxopimelate <-> 2-Oxoglutarate + N6-Acetyl-LL-2,6-diaminoheptanedioate in the cytosol. E N-acetyl-L,L-diaminopimelate aminotransferase (EC 2.6.1.-), encoded by WP_022932939.1.
- H2O + N6-Acetyl-LL-2,6-diaminoheptanedioate <-> LL-2,6-Diaminoheptanedioate + Acetate in the cytosol. N-acetyl-L,L-diaminopimelate deacetylase (EC 3.5.1.47), no gene assigned.